Organism: Solanum tuberosum
Source: MapMan bin assignment (Mercator4 v7, UniTato)

De novo biosynthesis (11):
Soltu.DM.01G003870, Soltu.DM.11G022240, Soltu.DM.02G022090, Soltu.DM.02G015260, Soltu.DM.11G007630, Soltu.DM.06G030720, Soltu.DM.01G024600, Soltu.DM.03G029750, Soltu.DM.01G024590, Soltu.DM.01G017170, Soltu.DM.12G025850

2 (5):
Soltu.DM.02G010550, Soltu.DM.06G019840, Soltu.DM.07G027730, Soltu.DM.09G001630, Soltu.DM.10G001030

3 (4):
Soltu.DM.01G029760, Soltu.DM.03G011610, Soltu.DM.03G015660, Soltu.DM.08G023180

Catabolism (13):
Soltu.DM.11G007550, Soltu.DM.04G022460, Soltu.DM.11G007510, Soltu.DM.10G012990, Soltu.DM.11G018980, Soltu.DM.11G007490, Soltu.DM.11G014910, Soltu.DM.S002440, Soltu.DM.07G011150, Soltu.DM.01G049170, Soltu.DM.10G019110, Soltu.DM.03G019550, Soltu.DM.11G007530

MapMan bin: Nucleotide metabolism > pyrimidines
Identifier: 6.2
Parent bin: Nucleotide metabolism
Child terms with annotated genes: Nucleotide metabolism > pyrimidines > de novo biosynthesis (11); 6 > 2 > 2 (5); 6 > 2 > 3 (4); Nucleotide metabolism > pyrimidines > catabolism (13)
